Organism: Ananas comosus
Source: PineappleCyc enzyme list, placed on PMN pathways by enzyme name (computationally predicted pathway/genome database)

Reaction steps:
1. L-glutamate + L-cysteine + ATP => γ-L-glutamyl-L-cysteine + ADP + phosphate + H+ (EC 6.3.2.2)
   no enzyme is linked to this step in the database
2. glycine + γ-L-glutamyl-L-cysteine + ATP => glutathione + ADP + phosphate + H+ (EC 6.3.2.3)
   enzyme: glutathione synthetase, encoded by Aco018770

Genes (1): Aco018770

Pathway name: glutathione biosynthesis

Identifier: GLUTATHIONESYN-PWY
Pathway class: Reductant Biosynthesis
Part of: γ-glutamyl cycle
Evidence in the reference record: experimental

Summary (from the reference record of this pathway):
General background: The tripeptide thiol glutathione (GSH; L-γ-glutamyl-L-cysteinylglycine) is ubiquitous in the vast majority of organisms. It is considered the most abundant low-molecular weight plant thiol reaching concentrations up to 2-3 mM in the cytoplasm [PMID 11489184]. In plants glutathione is linked to many processes, particularly to such involved in protection against a variety of environmental stresses [PMID 1530873]. Glutathione is an antioxidant that counteracts reactive oxygen species thus reducing oxidative stress. It is recognized as a major player in detoxifying xenobiotics [PMID 16665956] by forming less reactive or storage conjugates catalyzed by GHS S-transferases [PMID 15012285]. Glutathione has also been reported to detoxify air pollutants such as ozone and sulfur dioxide [PMID 16668420]. GHS is discussed as important storage form of reduced sulfur regulating inter-organ sulfur allocation and its biosynthesis seems to be coupled with the sulfate assimilation pathway (see sulfate reduction II (assimilatory)) [PMID 12481075]. Moreover, glutathione appears to act as signaling compound and its homeostasis is crucial for various pathways involved in cellular defense and sulfur metabolism [PMID 11997376]. Another main function of glutathione is to dispose supra-optimal concentrations of heavy metals such as cadmium that might affect enzyme functions and metabolic networks in plants. As a precursor for phytochelatin, the principal metal-binding agent in plants, glutathione is considered a vital component for the detoxification of heavy metals [PMID 16594069] [PMID 11402187]. About the pathway: The biosynthesis of glutathione is universally catalyzed in all organisms by two enzymes, glutamate-cysteine ligase [PMID 7937837] [PMID 15180996] regarded as the rate-limiting step of the pathway [PMID 1112810] and glutathione synthetase [PMID 8612643] [PMID 8914526] [PMID 15302873]. Those two steps comprise the conversion of L- glutamate, L-cysteine, glycine and 2 ATP to glutathione. The regulation of the plant enzymes is unlike those reported from other eucaryotes. For the glutamate-cysteine ligase a conformational change has been observed as means to modify enzyme activities in response to redox conditions. That differs from mammalian enzymes that regulate activity through a regulatory subunit of the enzyme [PMID 15180996].
